Organism: Fragaria vesca
Source: MapMan bin assignment (PLAZA 5.0)

Component (1):
FvH4_1g06700

MapMan bin: Cell cycle organisation > mitosis and meiosis > meiotic recombination > DNA strand exchange > HOP2-MND1 presynaptic filament stabilization complex
Identifier: 13.3.5.4.5
Parent bin: Cell cycle organisation > mitosis and meiosis > meiotic recombination > DNA strand exchange
Child terms with annotated genes: Cell cycle organisation > mitosis and meiosis > meiotic recombination > DNA strand exchange > HOP2-MND1 presynaptic filament stabilization complex > component MND1 (1)
